Tricarboxylic acid cycle in Gossypium anomalum

Class: Carbohydrate metabolism. Proteins placed by automatic annotation (unreviewed entries).

Sub-pathway: succinate from succinyl-CoA (ligase route)
Step 1 of 1: succinate--CoA ligase (ADP-forming) (EC 6.2.1.5). Genes: CXB51_035469 (A0A8J5XP52), CXB51_017128 (A0A8J5YGL8), CXB51_017125 (A0A8J5YU54), CXB51_007351 (A0A8J6D773)
  succinate + ATP + CoA = succinyl-CoA + ADP + phosphate [RHEA:17661]

Sub-pathway: fumarate from succinate (eukaryal route)
Step 1 of 1: succinate dehydrogenase (EC 1.3.5.1). Genes: CXB51_031270 (A0A8J5YBZ6), CXB51_017968 (A0A8J5YP16), CXB51_003374 (A0A8J5ZFW1), CXB51_008842 (A0A8J6D6J4)
  a quinone + succinate = fumarate + a quinol [RHEA:40523]
